Organism: Hyphomonas neptunium ATCC 15444. Proteins placed by automatic annotation (unreviewed entries).

Sub-pathway: L-threonine from L-aspartate
Step 1 of 5: aspartate kinase (EC 2.7.2.4). Genes: HNE_0618 (Q0C4J6)
  L-aspartate + ATP = 4-phospho-L-aspartate + ADP [RHEA:23776]
Step 2 of 5: aspartate-semialdehyde dehydrogenase (EC 1.2.1.11). Genes: asd (HNE_0061, Q0C648)
  L-aspartate 4-semialdehyde + phosphate + NADP(+) = 4-phospho-L-aspartate + NADPH + H(+) [RHEA:24284]
Step 5 of 5: threonine synthase (EC 4.2.3.1). Genes: thrC (HNE_1045, Q0C3C6)
  O-phospho-L-homoserine + H2O = L-threonine + phosphate [RHEA:10840]

Not placed at a step:
Other members. Genes: hom (HNE_2310, Q0BZT8)

Pathway: L-threonine biosynthesis (amino-acid biosynthesis) in Hyphomonas neptunium ATCC 15444.
